Peptidoglycan recycling in Okeania hirsuta

Class: Cell wall biogenesis. Proteins placed by automatic annotation (unreviewed entries).

Member: anhydro-N-acetylmuramic acid kinase (EC 2.7.1.170). Genes: anmK (D5R40_00530, A0A3N6PJ21)
  1,6-anhydro-N-acetyl-beta-muramate + ATP + H2O = N-acetyl-D-muramate 6-phosphate + ADP + H(+) [RHEA:24952]
